L-leucine biosynthesis in Aliivibrio fischeri ES114

Class: Amino-acid biosynthesis. Proteins placed by automatic annotation (unreviewed entries).

Sub-pathway: L-leucine from 3-methyl-2-oxobutanoate
Step 4 of 4: branched-chain-amino-acid transaminase (EC 2.6.1.42). Genes: ilvE (VF_2558, Q5E1P3)
  L-leucine + 2-oxoglutarate = 4-methyl-2-oxopentanoate + L-glutamate [RHEA:18321]
  L-valine + 2-oxoglutarate = 3-methyl-2-oxobutanoate + L-glutamate [RHEA:24813]
  L-isoleucine + 2-oxoglutarate = (S)-3-methyl-2-oxopentanoate + L-glutamate [RHEA:24801]
